Phosphatidylinositol phosphate biosynthesis in Streptomyces diacarni

Class: Phospholipid metabolism. Proteins placed by automatic annotation (unreviewed entries).

Member. Genes: DTL70_05110 (A0A367FBI1)
  a CDP-1,2-diacyl-sn-glycerol + 1D-myo-inositol 3-phosphate = a 1,2-diacyl-sn-glycero-3-phospho-(1D-myo-inositol-3-phosphate) + CMP + H(+) [RHEA:60504]
  1,2-di-(9Z-octadecenoyl)-sn-glycero-3-cytidine-5'-diphosphate + 1D-myo-inositol 3-phosphate = 1,2-di-(9Z-octadecenoyl)-sn-glycero-3-phospho-(1D-myo-inositol-3-phosphate) + CMP + H(+) [RHEA:61216]
